Organism: Aquarana catesbeiana. Proteins placed by automatic annotation (unreviewed entries).

Sub-pathway: glutathione from L-cysteine and L-glutamate
Step 1 of 2: glutamate--cysteine ligase (EC 6.3.2.2). Genes: AB205_0025090 (A0A2G9RHA1)
  L-cysteine + L-glutamate + ATP = gamma-L-glutamyl-L-cysteine + ADP + phosphate + H(+) [RHEA:13285]

Not placed at a step:
Other members. Genes: GSH0 (C1C4X2), AB205_0073190 (A0A2G9R3N6)

Pathway: glutathione biosynthesis (sulfur metabolism) in Aquarana catesbeiana.
